A KEGG organism pathway
Organism: Ovis canadensis (bighorn sheep) (Eukaryotes > Animals > Mammals > Artiodactyla)
Derived from the reference map by orthology, which does not show that the pathway is active here.
Only part of this genome's gene assignments is listed here.

Interactions and regulation (reference wiring, genes placed by orthology)
  Key: -> activation, -| inhibition, => induced expression, =| repressed expression, --- binding, -+- dissociation, ..> indirect effect, -/- lost interaction, ... state change.
  IGF1 -> IGF1R
  IGF1R -> KRAS/NRAS
  KRAS/NRAS -> PIK3CD group (PIK3CD, PIK3CA, PIK3CB, PIK3R1, PIK3R2, PIK3R3)
  PIK3CD group -> Phosphatidylinositol-3,4,5-trisphosphate
  Phosphatidylinositol-3,4,5-trisphosphate -> AKT3/AKT2/AKT1
  AKT3/AKT2/AKT1 -> ADCY1 group (ADCY1, ADCY2, ADCY3, ADCY4, ADCY5, ADCY6, ADCY7, ADCY8, ADCY9)
  AKT3/AKT2/AKT1 -| FOXO1/FOXO3 (phosphorylation)
  AKT3/AKT2/AKT1 -> MTOR/AKT1S1 (phosphorylation)
  AKT3/AKT2/AKT1 -> PRKAA1 group (PRKAA1, PRKAA2, PRKAB1, PRKAB2, PRKAG3, PRKAG1, PRKAG2) (indirect effect)
  ADCY1 group -> 3',5'-Cyclic AMP
  3',5'-Cyclic AMP -> PRKACA/PRKACB
  PRKACA/PRKACB -| FOXO1/FOXO3 (phosphorylation)
  FOXO1/FOXO3 => SOD2; CAT; ATG5
  PRKAA1 group -| MTOR/AKT1S1
  MTOR/AKT1S1 -> RPS6KB1/RPS6KB2 (phosphorylation)
  IRS1/IRS4/138429014 [IRS3] -> PIK3CD group
  INS/IGF1 -> IGF1R
  IGF1R -> IRS1; PIK3CD group
  IRS1 -> PIK3CD group
  AKT3/AKT2/AKT1 -| FOXO3 (phosphorylation)
  AKT3/AKT2/AKT1 -> MTOR (phosphorylation)
  FOXO3 => SOD2/SOD1; CRYAB
  MTOR -> RPS6KB1/RPS6KB2 (phosphorylation)
  PRKAA1 group -| MTOR
  IRS1 -> PIK3CD/PIK3CA/PIK3CB
  PIK3CD/PIK3CA/PIK3CB -> Phosphatidylinositol-3,4,5-trisphosphate
  RPS6KB1/RPS6KB2 -| FOXA2
  FOXA2 => SOD2; CAT
  FOXO3 => SOD2; CAT

Genes
  PIK3CD (138416502): phosphatidylinositol-4,5-bisphosphate 3-kinase catalytic subunit alpha/beta/delta [K00922; EC 2.7.1.153]
  PIK3CA (138423491): phosphatidylinositol-4,5-bisphosphate 3-kinase catalytic subunit alpha/beta/delta [K00922; EC 2.7.1.153]
  PIK3CB (138425832): phosphatidylinositol-4,5-bisphosphate 3-kinase catalytic subunit alpha/beta/delta [K00922; EC 2.7.1.153]
  PIK3R1 (138421834): phosphoinositide-3-kinase regulatory subunit alpha/beta/delta [K02649]
  PIK3R2 (138440105): phosphoinositide-3-kinase regulatory subunit alpha/beta/delta [K02649]
  PIK3R3 (138440360): phosphoinositide-3-kinase regulatory subunit alpha/beta/delta [K02649]
  CLPB (138420891): ATP-dependent Clp protease ATP-binding subunit ClpB [K03695]
  CAT (138420972): catalase [K03781; EC 1.11.1.6]
  PRKACA (138440826): protein kinase A [K04345; EC 2.7.11.11]
  PRKACB (138443585): protein kinase A [K04345; EC 2.7.11.11]
  AKT3 (138416431): RAC serine/threonine-protein kinase [K04456; EC 2.7.11.1]
  AKT2 (138418135): RAC serine/threonine-protein kinase [K04456; EC 2.7.11.1]
  AKT1 (138423522): RAC serine/threonine-protein kinase [K04456; EC 2.7.11.1]
  INS (138426841): insulin [K04526]
  SOD2 (138445047): superoxide dismutase, Fe-Mn family [K04564; EC 1.15.1.1]
  SOD1 (138418312): superoxide dismutase, Cu-Zn family [K04565; EC 1.15.1.1]
  RPS6KB1 (138414846): ribosomal protein S6 kinase beta [K04688; EC 2.7.11.1]
  RPS6KB2 (138426509): ribosomal protein S6 kinase beta [K04688; EC 2.7.11.1]
  IGF1R (138423343): insulin-like growth factor 1 receptor [K05087; EC 2.7.10.1]
  IGF1 (138437601): insulin-like growth factor 1 [K05459]
  HDAC1 (138434284): histone deacetylase 1/2 [K06067; EC 3.5.1.98]
  HDAC2 (138444719): histone deacetylase 1/2 [K06067; EC 3.5.1.98]
  PRKAA1 (138421592): 5'-AMP-activated protein kinase, catalytic alpha subunit [K07198; EC 2.7.11.31]
  PRKAA2 (138441557): 5'-AMP-activated protein kinase, catalytic alpha subunit [K07198; EC 2.7.11.31]
  PRKAB1 (138422667): 5'-AMP-activated protein kinase, regulatory beta subunit [K07199]
  PRKAB2 (138447079): 5'-AMP-activated protein kinase, regulatory beta subunit [K07199]
  PRKAG3 (138432886): 5'-AMP-activated protein kinase, regulatory gamma subunit [K07200]
  PRKAG1 (138437348): 5'-AMP-activated protein kinase, regulatory gamma subunit [K07200]
  PRKAG2 (138439653): 5'-AMP-activated protein kinase, regulatory gamma subunit [K07200]
  FOXO1 (138446541): forkhead box protein O1 [K07201]
  MTOR (138416056): serine/threonine-protein kinase mTOR [K07203; EC 2.7.11.1]
  KRAS (138437725): GTPase KRas [K07827]
  NRAS (138446533): GTPase NRas [K07828]
  FOXA2 (138416961): forkhead box protein A2, hepatocyte nuclear factor 3-beta [K08035]
  ADCY1 (138438866): adenylate cyclase 1 [K08041; EC 4.6.1.1]
  ADCY2 (138421786): adenylate cyclase 2 [K08042; EC 4.6.1.1]
  ADCY3 (138436714): adenylate cyclase 3 [K08043; EC 4.6.1.1]
  ADCY4 (138443374): adenylate cyclase 4 [K08044; EC 4.6.1.1]
  ADCY5 (138421320): adenylate cyclase 5 [K08045; EC 4.6.1.1]
  ADCY6 (138435803): adenylate cyclase 6 [K08046; EC 4.6.1.1]
  ADCY7 (138418442): adenylate cyclase 7 [K08047; EC 4.6.1.1]
  ADCY8 (138446174): adenylate cyclase 8 [K08048; EC 4.6.1.1]
  ADCY9 (138429305): adenylate cyclase 9 [K08049; EC 4.6.1.1]
  ATG5 (138444790): autophagy-related protein 5 [K08339]
  FOXO3 (138444769): forkhead box protein O3 [K09408]
  CRYAB (138421147): crystallin, alpha B [K09542]
  IRS1 (138434221): insulin receptor substrate 1 [K16172]
  AKT1S1 (138419099): proline-rich AKT1 substrate 1 [K16184]
  138429014: insulin receptor substrate 3 [K17445]
  IRS4 (138930551): insulin receptor substrate 4 [K17446]

This pathway is Longevity regulating pathway - multiple species - Ovis canadensis (bighorn sheep).
KEGG pathway ocan04213
Class: Organismal Systems > Aging
